Molybdopterin biosynthesis in Rothia koreensis

Class: Cofactor biosynthesis. Proteins placed by automatic annotation (unreviewed entries).

Member: molybdopterin molybdotransferase (EC 2.10.1.1). Genes: GMA10_00690 (A0A7K1LF01), GMA10_00660 (A0A7K1LF65)
  adenylyl-molybdopterin + molybdate = Mo-molybdopterin + AMP + H(+) [RHEA:35047]
Member: GTP 3',8-cyclase (EC 4.1.99.22). Genes: moaA (GMA10_00675, A0A7K1LF93)
  GTP + AH2 + S-adenosyl-L-methionine = (8S)-3',8-cyclo-7,8-dihydroguanosine 5'-triphosphate + 5'-deoxyadenosine + L-methionine + A + H(+) [RHEA:49576]
Member: cyclic pyranopterin monophosphate synthase (EC 4.6.1.17). Genes: moaC (GMA10_00695, A0A7K1LEY4)
  (8S)-3',8-cyclo-7,8-dihydroguanosine 5'-triphosphate = cyclic pyranopterin phosphate + diphosphate [RHEA:49580]
